L-histidine degradation into L-glutamate in Chionis minor

Class: Amino-acid degradation. Proteins placed by automatic annotation (unreviewed entries).

Sub-pathway: N-formimidoyl-L-glutamate from L-histidine
Step 3 of 3: imidazolonepropionase (EC 3.5.2.7). Genes: Amdhd1 (CHIMIN_R12213, A0A7K7FQ05)
  4-imidazolone-5-propanoate + H2O = N-formimidoyl-L-glutamate [RHEA:23660]

Not placed at a step:
Other members. Genes: Ftcd (CHIMIN_R04447, A0A7K7FVK6)
